KBase model GCF_000092185.1: Thiamine metabolism
Organism: Thermosphaera aggregans DSM 11486
6 reactions and 4 genes.
The model file names no subsystems; reactions are grouped by the subsystem or pathway that their identifiers have in BiGG, VMH, KEGG or MetaCyc, so a group may be only a fragment of its pathway.

reaction | equation | compartment | EC | gene rule | PMID
rxn02484_c0: ATP:4-amino-5-hydroxymethyl-2-methylpyrimidine 5-phosphotransferase | ATP + Toxopyrimidine ⇌ ADP + H+ + 4-Amino-5-phosphomethyl-2-methylpyrimidine | cytosol | 2.7.1.49 | thiD [TAGG_RS03860] | -
rxn03108_c0: ATP:4-amino-2-methyl-5-phosphomethylpyrimidine phosphotransferase | ATP + H+ + 4-Amino-5-phosphomethyl-2-methylpyrimidine ⇌ ADP + 4-Amino-2-methyl-5-diphosphomethylpyrimidine | cytosol | 2.7.4.7 | thiD [TAGG_RS03860] | -
rxn02305_c0: 2-methyl-4-amino-5-hydroxymethylpyrimidine-diphosphate:4-methyl-5-(2-phosphoethyl)-thiazole 2-methyl-4-aminopyridine-5-methenyltransferase | 4-Methyl-5--2-phosphoethyl-thiazole + 4-Amino-2-methyl-5-diphosphomethylpyrimidine ⇌ PPi + Thiamine phosphate | cytosol | 2.5.1.3 | thiE [TAGG_RS03855] | -
rxn00438_c0: ATP:thiamin-phosphate phosphotransferase | ATP + H+ + Thiamine phosphate ⇌ ADP + TPP | cytosol | 2.7.4.16 | TAGG_RS02350 | -
rxn03075_c0: ATP:4-methyl-5-(2-hydroxyethyl)-thiazole 2-phosphotransferase | ATP + 4-Methyl-5--2-hydroxyethyl-thiazole ⇌ ADP + H+ + 4-Methyl-5--2-phosphoethyl-thiazole | cytosol | 2.7.1.50 | thiM [TAGG_RS03850] | -
rxn03909_c0: 1-Deoxy-D-xylulose-5-phosphate pyruvate-lyase (carboxylating) | Pyruvate + H+ + Glyceraldehyde3-phosphate → CO2 + 1-deoxy-D-xylulose5-phosphate | cytosol | 2.2.1.7 | - | -